# Lipid metabolism > fatty acid biosynthesis > endoplasmic reticulum-localized fatty acid elongase (FAE) system > very long chain fatty acid elongation > catalytic protein (CER2)

Organism: Carica papaya
Source: MapMan bin assignment (PLAZA 5.0)

Genes assigned to this bin (1):
- Cpa.g.sc83.44

Identifier: 5.1.6.2.1
Parent bin: Lipid metabolism > fatty acid biosynthesis > endoplasmic reticulum-localized fatty acid elongase (FAE) system > very long chain fatty acid elongation
